A KEGG organism pathway
Organism: Turicibacter bilis (Prokaryotes > Bacteria > other Bacillota > Turicibacter)
Derived from the reference map by orthology, which does not show that the pathway is active here.

## Genes
J0J69_05945: undecaprenyl/decaprenyl-phosphate alpha-N-acetylglucosaminyl 1-phosphate transferase [K02851; EC 2.7.8.33, 2.7.8.35]

Name of this pathway: O-Antigen repeat unit biosynthesis - Turicibacter bilis
KEGG pathway tbb00542
Class: Metabolism > Glycan biosynthesis and metabolism

O-antigen is a repetitive glycan polymer synthesized as the most variable part in the lipopolysaccharide (LPS) biosynthesis (map00541). Structural diversity of O-antigen repeat units results from genetic diversity as summarized here for completely sequenced Escherichia coli genomes, many of which are for pathogenic strains.
